MapMan bin: Cell cycle organisation > cell cycle control > cyclin-dependent regulation > cyclin activities > cyclin (CYCJ)
Species: Oryza brachyantha
Database: MapMan bin assignment (PLAZA 5.0)
Identifier: 13.1.1.1.6
Parent bin: Cell cycle organisation > cell cycle control > cyclin-dependent regulation > cyclin activities

Genes assigned to this bin (1):
- LOC102715285 (cyclin-J18-like)
